Organism: Chelatococcus composti. Proteins placed by automatic annotation (unreviewed entries).

Sub-pathway: heme A from heme O
Step 1 of 1: heme a synthase (EC 1.17.99.9). Genes: ctaA (HNQ73_002952, A0A841KAZ2)
  Fe(II)-heme o + 2 A + H2O = Fe(II)-heme a + 2 AH2 [RHEA:63388]

Pathway: heme A biosynthesis (porphyrin-containing compound metabolism) in Chelatococcus composti.
